Organism: Vibrio hangzhouensis. Proteins placed by automatic annotation (unreviewed entries).

Sub-pathway: GMP from XMP (L-Gln route)
Step 1 of 1: GMP synthase (glutamine-hydrolyzing) (EC 6.3.5.2). Genes: guaA (SAMN04488244_11565, A0A1H6AFE7)
  XMP + L-glutamine + ATP + H2O = GMP + L-glutamate + AMP + diphosphate + 2 H(+) [RHEA:11680]

Pathway: GMP biosynthesis (purine metabolism) in Vibrio hangzhouensis.
